Organism: Vibrio inusitatus NBRC 102082. Proteins placed by automatic annotation (unreviewed entries).

Sub-pathway: UDP-alpha-D-glucuronate from UDP-alpha-D-glucose
Step 1 of 1: UDP-glucose 6-dehydrogenase (EC 1.1.1.22). Genes: VIN01S_31490 (A0A4Y3HZ71), VIN01S_31140 (A0A4Y3I000)
  UDP-alpha-D-glucose + 2 NAD(+) + H2O = UDP-alpha-D-glucuronate + 2 NADH + 3 H(+) [RHEA:23596]

Pathway: UDP-alpha-D-glucuronate biosynthesis (nucleotide-sugar biosynthesis) in Vibrio inusitatus NBRC 102082.
